Organism: Chlorogloeopsis fritschii PCC 6912. Proteins placed by automatic annotation (unreviewed entries).

Sub-pathway: S-adenosyl-L-methionine from L-methionine
Step 1 of 1: methionine adenosyltransferase (EC 2.5.1.6). Genes: metK (PCC6912_62030, A0A3S0XL48)
  L-methionine + ATP + H2O = S-adenosyl-L-methionine + phosphate + diphosphate [RHEA:21080]

Pathway: S-adenosyl-L-methionine biosynthesis (amino-acid biosynthesis) in Chlorogloeopsis fritschii PCC 6912.
